One subsystem of EMBL GEMs Desulfovibrio salexigens DSM 2638, a genome-scale metabolic model of Desulfovibrio salexigens DSM 2638: 58 reactions and 59 genes.
The model file names no subsystems; reactions are grouped by the subsystem or pathway that their identifiers have in BiGG, VMH, KEGG or MetaCyc, so a group may be only a fragment of its pathway.

reaction | equation | compartment | EC | gene rule | PMID
Arabinose-5-phosphate isomerase | D-Ribulose 5-phosphate ⇌ D-Arabinose 5-phosphate | cytosol | 5.3.1.13 | WP_015853464.1 | -
N-acetylmuramate 6-phosphate hydrolase | N-acetylmuramate 6-phosphate + H2O → N-Acetyl-D-glucosamine 6-phosphate + D-Lactate | cytosol | 4.2.1.126 | - | -
N-acetylglucosamine-6-phosphate deacetylase | N-Acetyl-D-glucosamine 6-phosphate + H2O → Acetate + D-Glucosamine 6-phosphate | cytosol | 3.5.1.25 | - | -
Glucosamine-6-phosphate deaminase | D-Glucosamine 6-phosphate + H2O → D-Fructose 6-phosphate + Ammonium | cytosol | 3.5.99.6 | WP_015852789.1 | -
Mannose-6-phosphate isomerase | D-Mannose 6-phosphate ⇌ D-Fructose 6-phosphate | cytosol | 5.3.1.8 | WP_015853476.1 | -
N-Acetylneuraminate lyase | N-Acetylneuraminate → N-Acetyl-D-mannosamine + Pyruvate | cytosol | 4.1.3.3 | - | -
Alcohol dehydrogenase (methanol) | Methanol + NAD+ ⇌ Formaldehyde + H+ + NADH | cytosol | 1.1.1.244 | WP_015852409.1 | -
Alcohol dehydrogenase (glycerol) | D-Glyceraldehyde + H+ + NADH ⇌ Glycerol + NAD+ | cytosol | 1.1.1.72 | WP_012765877.1 | -
Glycerol kinase | ATP + Glycerol → ADP + Glycerol 3-phosphate + H+ | cytosol | 2.7.1.30 | WP_015853018.1 | -
Glycerol-3-phosphate dehydrogenase (NADP) | Glycerol 3-phosphate + NADP+ ⇌ Dihydroxyacetone phosphate + H+ + NADPH | cytosol | 1.1.1.94 | WP_015850633.1 | -
Alkaline phosphatase | Dihydroxyacetone phosphate + H2O → Dihydroxyacetone + Phosphate | cytosol | 3.1.3.2 | WP_015851620.1 or WP_015851929.1 | -
Alcohol dehydrogenase (butanol) | NAD+ + Butanol ⇌ Butanal + H+ + NADH | cytosol | 1.1.1, 1.1.1.- | WP_012765877.1 or WP_015852409.1 | -
Butyraldehyde:ferredoxin oxidoreductase | Butanal + H2O + Ferredoxin (oxidized form 4:2) ⇌ Butyrate (n-C4:0) + 3 H+ + Ferredoxin (reduced form 4:2) | cytosol | - | WP_015851519.1 | -
Pyruvate synthase | 2-Oxobutanoate + CoA + Ferredoxin (oxidized form 4:2) ⇌ CO2 + H+ + Propanoyl-CoA + Ferredoxin (reduced form 4:2) | cytosol | - | WP_015853684.1 and WP_015853685.1 and WP_015853686.1 and WP_015853687.1 | -
4-methyl-2-oxopentaoate dehydrogenase (ferredoxin) | 4-Methyl-2-oxopentanoate + CoA + Ferredoxin (oxidized form 4:2) ⇌ CO2 + H+ + Isovaleryl-CoA + Ferredoxin (reduced form 4:2) | cytosol | - | WP_015853684.1 and WP_015853685.1 and WP_015853686.1 and WP_015853687.1 | -
3-methyl-2-oxobutanoate dehydrogenase (ferredoxin) | 3-Methyl-2-oxobutanoate + CoA + Ferredoxin (oxidized form 4:2) ⇌ CO2 + H+ + Isobutyryl-CoA + Ferredoxin (reduced form 4:2) | cytosol | - | WP_015853684.1 and WP_015853685.1 and WP_015853686.1 and WP_015853687.1 | -
3-methyl-2-oxopentanoate dehydrogenase (ferredoxin) | (S)-3-Methyl-2-oxopentanoate + CoA + Ferredoxin (oxidized form 4:2) ⇌ CO2 + H+ + 2-Methylbutanoyl-CoA + Ferredoxin (reduced form 4:2) | cytosol | - | WP_015853684.1 and WP_015853685.1 and WP_015853686.1 and WP_015853687.1 | -
Phosphate acetyltransferase | Phosphate + Propanoyl-CoA → CoA + Propanoyl phosphate | cytosol | 2.3.1.8 | WP_015852442.1 | -
Propionate kinase | ADP + Propanoyl phosphate ⇌ ATP + Propionate (n-C3:0) | cytosol | 2.7.2.15 | WP_015852441.1 | -
Acetate-CoA ligase (ADP-forming) | ATP + CoA + Propionate (n-C3:0) → ADP + Phosphate + Propanoyl-CoA | cytosol | 6.2.1.13 | WP_015852697.1 | -
Allantoate amidohydrolase | Allantoate + 2 H+ + 2 H2O → CO2 + 2 Ammonium + (-)-Ureidoglycolate | cytosol | 3.5.3.9 | WP_015852038.1 | -
L-fucose isomerase | D Arabinose ⇌ D-Ribulose | cytosol | 5.3.1.3 | WP_041721804.1 | -
3,5-cyclic-nucleotide phosphodiesterase | H2O + Cyclic diguanosine monophosphate → H+ + 5-Phosphoguanylyl(3->5)guanosine | cytosol | - | WP_012765996.1 or WP_015851334.1 or WP_015851405.1 or WP_015851759.1 or WP_015851781.1 or WP_015852676.1 or WP_015852826.1 or WP_015852914.1 or WP_015853065.1 or WP_015853129.1 or WP_015853150.1 or WP_041721625.1 | -
Cytidine hydrolase | Cytidine + H2O → Cytosine + D-Ribose | cytosol | 3.2.2.8 | - | -
Ribokinase | ATP + D-Ribose → ADP + H+ + Alpha-D-Ribose 5-phosphate | cytosol | 2.7.1.15 | WP_015852421.1 | -
Diacetylchitobiose-6-phosphate hydrolase | Diacetylchitobiose-6-phosphate + H2O → N-Acetyl-D-glucosamine + N-Acetyl-D-glucosamine 6-phosphate | cytosol | - | - | -
Galactokinase | ATP + D-Galactose ⇌ ADP + Alpha-D-Galactose 1-phosphate + H+ | cytosol | 2.7.1.6 | WP_015850393.1 | -
UDPglucose--hexose-1-phosphate uridylyltransferase | Alpha-D-Galactose 1-phosphate + UDPglucose ⇌ D-Glucose 1-phosphate + UDPgalactose | cytosol | 2.7.7.12 | WP_015850394.1 | -
Phosphoglucomutase | D-Glucose 1-phosphate ⇌ D-Glucose 6-phosphate | cytosol | 5.4.2.5 | WP_015851173.1 | -
UDPglucose 4-epimerase | UDPglucose ⇌ UDPgalactose | cytosol | 5.1.3.2 | WP_015851909.1 or WP_015852234.1 or WP_015852552.1 or WP_015853492.1 | -
Hexokinase (D-fructose:ATP) | ATP + D-Fructose → ADP + D-Fructose 6-phosphate + H+ | cytosol | 2.7.1.4 | WP_015850386.1 | -
Hydroxypyruvate reductase (NADH) | H+ + Hydroxypyruvate + NADH → (R)-Glycerate + NAD+ | cytosol | 1.1.1.81 | WP_015852498.1 | -
Ketoinositol reductase | Myo-Inositol + NADP+ ⇌ H+ + NADPH + 2-Inosose | cytosol | - | - | -
Lacaldehyde reductase (S-propane-1,2-diol forming) | H+ + L-Lactaldehyde + NADH ⇌ (S)-Propane-1,2-diol + NAD+ | cytosol | 1.1.1.77 | WP_015853028.1 | -
Propanediol dehydratase | (S)-Propane-1,2-diol → H2O + Propanal | cytosol | 4.2.1.28 | - | -
Propanal:ferredoxin oxidoreductase | H2O + Propanal + Ferredoxin (oxidized form 4:2) → 3 H+ + Propionate (n-C3:0) + Ferredoxin (reduced form 4:2) | cytosol | - | WP_015851519.1 | -
2-Oxobutanoate formate lyase | 2-Oxobutanoate + CoA → Formate + Propanoyl-CoA | cytosol | 2.3.1.54 | (WP_015850354.1 and WP_015850355.1) or (WP_015851967.1 and WP_015851968.1) | -
Phenylacetate-CoA ligase | ATP + CoA + Phenylacetic acid → AMP + Phenylacetyl-CoA + Diphosphate | cytosol | 6.2.1.30 | WP_012765639.1 or WP_012765886.1 or WP_015850874.1 or WP_015852365.1 | -
Phosphoglycolate phosphatase | 2-Phosphoglycolate + H2O → Glycolate + Phosphate | cytosol | 3.1.3.18 | WP_015850381.1 or WP_015852275.1 | -
Glycolate oxidase | Glycolate + Menaquinone 8 → Glyoxylate + Menaquinol 8 | cytosol | - | WP_012765804.1 and WP_015852443.1 | -
Glycine transaminase | L-Glutamate + Glyoxylate → 2-Oxoglutarate + Glycine | cytosol | 2.6.1.44 | WP_015851009.1 | -
Phosphomannomutase | D-Mannose 1-phosphate ⇌ D-Mannose 6-phosphate | cytosol | 5.4.2.8 | WP_012765769.1 | -
Phosphopentomutase 2 (deoxyribose) | 2-Deoxy-D-ribose 1-phosphate ⇌ 2-Deoxy-D-ribose 5-phosphate | cytosol | 5.4.2.7 | - | -
Deoxyribose-phosphate aldolase | 2-Deoxy-D-ribose 5-phosphate → Acetaldehyde + Glyceraldehyde 3-phosphate | cytosol | 4.1.2.4 | WP_015851403.1 | -
Acetaldehyde:ferredoxin oxidoreductase | Acetaldehyde + H2O + Ferredoxin (oxidized form 4:2) → Acetate + 3 H+ + Ferredoxin (reduced form 4:2) | cytosol | - | WP_015851519.1 | -
Amylomaltase (maltotriose) | Maltose + Maltotriose → D-Glucose + Maltotetraose | cytosol | 2.4.1.25 | WP_015850957.1 | -
Amylomaltase (maltotetraose) | Maltose + Maltotetraose → D-Glucose + Maltopentaose | cytosol | 2.4.1.25 | WP_015850957.1 | -
Amylomaltase (maltopentaose) | Maltose + Maltopentaose → D-Glucose + Maltohexaose | cytosol | 2.4.1.25 | WP_015850957.1 | -
Amylomaltase (maltohexaose) | Maltose + Maltohexaose → D-Glucose + Maltoheptaose | cytosol | 2.4.1.25 | WP_015850957.1 | -
Maltooligosyltrehalose synthase (maltoheptaose) | Maltoheptaose → Maltopentaosyltrehalose | cytosol | - | - | -
Maltooligosyltrehalose trehalohydrolase (maltopentaosyltrehalose) | H2O + Maltopentaosyltrehalose → Maltopentaose + Trehalose | cytosol | - | WP_015850958.1 | -
Maltooligosyltrehalose synthase (maltopentaose) | Maltopentaose → Maltotriosyltrehalose | cytosol | - | - | -
Maltooligosyltrehalose trehalohydrolase (maltotriosyltrehalose) | H2O + Maltotriosyltrehalose → Maltotriose + Trehalose | cytosol | - | WP_015850958.1 | -
Maltose trehalose isomerase | Trehalose ⇌ Maltose | cytosol | 5.4.99.16 | - | -
Maltooligosyltrehalose synthase (maltohexaose) | Maltohexaose → Maltotetraosyltrehalose | cytosol | - | - | -
Maltooligosyltrehalose trehalohydrolase (maltotetraosyltrehalose) | H2O + Maltotetraosyltrehalose → Maltotetraose + Trehalose | cytosol | - | WP_015850958.1 | -
Maltooligosyltrehalose synthase (maltotetraose) | Maltotetraose → Maltosyltrehalose | cytosol | - | - | -
Maltooligosyltrehalose trehalohydrolase (maltosyltrehalose) | H2O + Maltosyltrehalose → Maltose + Trehalose | cytosol | - | WP_015850958.1 | -

Genes: WP_015853464.1, WP_015851519.1, WP_015852697.1, WP_015852409.1, WP_012765877.1, WP_015851620.1, WP_015851929.1, WP_015852038.1, WP_015850957.1, WP_041721804.1, WP_012765996.1, WP_015851334.1, WP_015851405.1, WP_015851759.1, WP_015851781.1, WP_015852676.1, WP_015852826.1, WP_015852914.1, WP_015853065.1, WP_015853129.1, WP_015853150.1, WP_041721625.1, WP_015851403.1, WP_015850633.1, WP_015852789.1, WP_015850393.1, WP_012765804.1, WP_015852443.1, WP_015853018.1, WP_015851009.1, WP_015850386.1, WP_015852498.1, WP_015853028.1, WP_015853476.1, WP_015850958.1, WP_015850354.1, WP_015850355.1, WP_015851967.1, WP_015851968.1, WP_012765639.1, WP_012765886.1, WP_015850874.1, WP_015852365.1, WP_015850381.1, WP_015852275.1, WP_015851173.1, WP_012765769.1, WP_015853684.1, WP_015853685.1, WP_015853686.1, WP_015853687.1, WP_015852441.1, WP_015852442.1, WP_015852421.1, WP_015851909.1, WP_015852234.1, WP_015852552.1, WP_015853492.1, WP_015850394.1

Subsystem: Alternate Carbon Metabolism